GPC1
Organism: Homo sapiens
Evidence: text mining, prediction, high-throughput screens or automatic expansion of pathway diagrams; not curated as such by hand
Identifier: P35052
Protein name: Glypican-1

Text-mined or predicted regulation:
1. Transcription factors without a cited paper, each regulates transcription of GPC1: BMAL1, CTCFL, E2F6, E2F7, HMGN3, HSF1, KDM5B, MAX, MAZ, MBD2, MYCN, MYOD1, NR2F1, SNAI2, SOX9, TP63, ZBTB7A [ReMap, DoRothEA confidence D]; CEBPA, CTCF, EGR1, ESR1, FOXA1, HNF4A, MITF, SOX2, STAT1, TFAP2C [PAZAR, DoRothEA confidence D]; PRDM14, TP53 [PAZAR, ReMap, DoRothEA confidence B]